L-valine degradation in Panacagrimonas perspica

Class: Amino-acid degradation. Proteins placed by automatic annotation (unreviewed entries).

Member: 3-hydroxyisobutyrate dehydrogenase (EC 1.1.1.31). Genes: DFR24_3357 (A0A4S3K2J3)
  3-hydroxy-2-methylpropanoate + NAD(+) = 2-methyl-3-oxopropanoate + NADH + H(+) [RHEA:17681]
